A KEGG organism pathway
Organism: Littorina saxatilis (Eukaryotes > Animals > other Protostomes > Mollusks)
Derived from the reference map by orthology, which does not show that the pathway is active here.
Only part of this genome's gene assignments is listed here.

Reaction sequence 1:
1) N-Acylsphingosine => Galactosylceramide. UDP-alpha-D-galactose + N-Acylsphingosine <=> UDP + Galactosylceramide (R01500, EC 2.4.1.47). Catalysed by ceramide galactosyltransferase: 138952756.
2) Galactosylceramide => Sulfatide. 3'-Phosphoadenylyl sulfate + Galactosylceramide <=> Adenosine 3',5'-bisphosphate + Sulfatide (R04017, EC 2.8.2.11). Catalysed by galactosylceramide sulfotransferase: 138954348.
3) New starting compound: 1-Alkyl-2-acylglycerol => Galactosyl-1-alkyl-2-acylglycerol. 1-Alkyl-2-acylglycerol + UDP-alpha-D-galactose <=> Galactosyl-1-alkyl-2-acylglycerol + UDP (R10804, EC 2.4.1.47). Catalysed by ceramide galactosyltransferase: 138952756.
4) Galactosyl-1-alkyl-2-acylglycerol => Seminolipid. 3'-Phosphoadenylyl sulfate + Galactosyl-1-alkyl-2-acylglycerol <=> Adenosine 3',5'-bisphosphate + Seminolipid (R10805, EC 2.8.2.11). Catalysed by galactosylceramide sulfotransferase: 138954348.

Further reactions:
- O-1-Alk-1-enyl-2-acyl-sn-glycero-3-phosphoethanolamine => 1-(1-Alkenyl)-sn-glycero-3-phosphoethanolamine. O-1-Alk-1-enyl-2-acyl-sn-glycero-3-phosphoethanolamine + H2O <=> 1-(1-Alkenyl)-sn-glycero-3-phosphoethanolamine + Carboxylate (R07379, EC 3.1.1.4). Catalysed by cytosolic phospholipase A2: 138945568; calcium-independent phospholipase A2: 138959377; HRAS-like suppressor 3: 138954964.
- 1-(1-Alkenyl)-sn-glycero-3-phosphoethanolamine => 1-(1-Alkenyl)-sn-glycerol. 1-(1-Alkenyl)-sn-glycero-3-phosphoethanolamine + H2O <=> 1-(1-Alkenyl)-sn-glycerol + Ethanolamine phosphate (R07380, EC 3.1.4.-). Catalysed by ectonucleotide pyrophosphatase/phosphodiesterase family member 6: 138946720.
- 1-(1-Alkenyl)-sn-glycero-3-phosphoethanolamine => 1-(1-Alkenyl)-sn-glycero-3-phosphate. 1-(1-Alkenyl)-sn-glycero-3-phosphoethanolamine + H2O <=> 1-(1-Alkenyl)-sn-glycero-3-phosphate + Ethanolamine (R07388, EC 3.1.4.39). Catalysed by lysophospholipase D: 138977485.
- O-1-Alk-1-enyl-2-acyl-sn-glycero-3-phosphoethanolamine <=> 1-Alkenyl-2-acylglycerol. O-1-Alk-1-enyl-2-acyl-sn-glycero-3-phosphoethanolamine + CMP <=> 1-Alkenyl-2-acylglycerol + CDP-ethanolamine (R07384, EC 2.7.8.1). Catalysed by ethanolaminephosphotransferase: 138966448; choline/ethanolamine phosphotransferase: 138970794.
- O-1-Alk-1-enyl-2-acyl-sn-glycero-3-phosphoethanolamine => 2-Acyl-1-(1-alkenyl)-sn-glycero-3-phosphate. O-1-Alk-1-enyl-2-acyl-sn-glycero-3-phosphoethanolamine + H2O <=> 2-Acyl-1-(1-alkenyl)-sn-glycero-3-phosphate + Ethanolamine (R07385, EC 3.1.4.4). Catalysed by phospholipase D1/2: 138962796.
- 1-Alkyl-2-acetyl-sn-glycerol => 2-Acetyl-1-alkyl-sn-glycero-3-phosphocholine. CDP-choline + 1-Alkyl-2-acetyl-sn-glycerol <=> CMP + 2-Acetyl-1-alkyl-sn-glycero-3-phosphocholine (R04321, EC 2.7.8.2). Catalysed by choline/ethanolamine phosphotransferase: 138970794.
- 2-Acetyl-1-alkyl-sn-glycero-3-phosphocholine => 1-Organyl-2-lyso-sn-glycero-3-phosphocholine. 2-Acetyl-1-alkyl-sn-glycero-3-phosphocholine + H2O <=> 1-Organyl-2-lyso-sn-glycero-3-phosphocholine + Acetate (R04452, EC 3.1.1.47). Catalysed by platelet-activating factor acetylhydrolase IB subunit alpha: 138977058; platelet-activating factor acetylhydrolase IB subunit beta/gamma: 138972664.
- 1-Organyl-2-lyso-sn-glycero-3-phosphocholine => 2-Acetyl-1-alkyl-sn-glycero-3-phosphocholine. Acetyl-CoA + 1-Organyl-2-lyso-sn-glycero-3-phosphocholine <=> CoA + 2-Acetyl-1-alkyl-sn-glycero-3-phosphocholine (R03437, EC 2.3.1.67). Catalysed by lysophosphatidylcholine acyltransferase / lyso-PAF acetyltransferase: 138972877.
- 1-Organyl-2-lyso-sn-glycero-3-phosphocholine => 1-Radyl-2-acyl-sn-glycero-3-phosphocholine. Acyl-CoA + 1-Organyl-2-lyso-sn-glycero-3-phosphocholine <=> CoA + 1-Radyl-2-acyl-sn-glycero-3-phosphocholine (R03438, EC 2.3.1.23). Catalysed by lysophosphatidylcholine acyltransferase / lyso-PAF acetyltransferase: 138972877.
- 1-Radyl-2-acyl-sn-glycero-3-phosphocholine => 1-Organyl-2-lyso-sn-glycero-3-phosphocholine. 1-Radyl-2-acyl-sn-glycero-3-phosphocholine + H2O <=> 1-Organyl-2-lyso-sn-glycero-3-phosphocholine + Carboxylate (R07387, EC 3.1.1.4). Catalysed by cytosolic phospholipase A2: 138945568; calcium-independent phospholipase A2: 138959377; HRAS-like suppressor 3: 138954964.
- 2-Acyl-1-alkyl-sn-glycero-3-phosphate => 1-Alkyl-2-acylglycerol. 2-Acyl-1-alkyl-sn-glycero-3-phosphate + H2O <=> 1-Alkyl-2-acylglycerol + Orthophosphate (R04162, EC 3.1.3.4). Catalysed by phospholipid phosphatase: 138946846, 138967560.
- 1-Alkyl-2-acylglycerol => 1-Alkyl-2-acylglycerophosphoethanolamine. CDP-ethanolamine + 1-Alkyl-2-acylglycerol <=> CMP + 1-Alkyl-2-acylglycerophosphoethanolamine (R06364, EC 2.7.8.1). Catalysed by ethanolaminephosphotransferase: 138966448; choline/ethanolamine phosphotransferase: 138970794.
- 1-Alkyl-2-acylglycerophosphoethanolamine => O-1-Alk-1-enyl-2-acyl-sn-glycero-3-phosphoethanolamine. 1-Alkyl-2-acylglycerophosphoethanolamine + 2 Ferrocytochrome b5 + Oxygen + 2 H+ <=> O-1-Alk-1-enyl-2-acyl-sn-glycero-3-phosphoethanolamine + 2 Ferricytochrome b5 + 2 H2O (R04571, EC 1.14.19.77). Catalysed by plasmanylethanolamine desaturase: 138963915.
- 1-Alkyl-2-acylglycerol => 1-Radyl-2-acyl-sn-glycero-3-phosphocholine. 1-Alkyl-2-acylglycerol + CDP-choline <=> 1-Radyl-2-acyl-sn-glycero-3-phosphocholine + CMP (R07389, EC 2.7.8.2). Catalysed by choline/ethanolamine phosphotransferase: 138970794.
- Acylglycerone phosphate => O-Alkylglycerone phosphate. Acylglycerone phosphate + Long-chain alcohol <=> O-Alkylglycerone phosphate + Long-chain acid anion (R04311, EC 2.5.1.26). Catalysed by alkyldihydroxyacetonephosphate synthase: 138947296.

The pathway described above: Ether lipid metabolism - Littorina saxatilis
KEGG pathway lsax00565
Class: Metabolism > Lipid metabolism

Modules complete in this genome:
- Sulfoglycolipids biosynthesis, ceramide/1-alkyl-2-acylglycerol => sulfatide/seminolipid (M00067)
